Polypeptide chain elongation in Flavobacterium profundi

Class: Protein biosynthesis. Proteins placed by automatic annotation (unreviewed entries).

Other members. Genes: efp (GOQ30_03980, A0A6I4IFD1)
